Serotonin receptor 2 and ELK-SRF/GATA4 signaling (part 1 of 2)
Organism: Mus musculus. WikiPathways WP732.
This pathway was inferred from Homo sapiens pathway WP732.gpml (WP732_r137461) with a 90.0% conversion rate.
Classified as: serotonin signaling pathway; neuron

This pathway depicts the downstream signaling of serotonin via receptors 2A, 2B, and 2C, resulting in the activation of ELK-SRF and GATA4.

Proteins on this pathway have targeted assays available via the CPTAC Assay Portal

How the pathway is wired (the order is not curated; it follows the arrows of the diagram):
1. Serotonin leads to Htr2b (dashed line; Regulation serotonin --+> HTR2B; 11487658 (CellType: neural) However, 5-HT has also been found to promote the development of enteric neurons and to enhance their extension of neurites by stimulating 5-HT 2B receptors (Fiorica-Howells et al., 2000 ).; PMID 11487658)
2. Htr2c needs Serotonin (dashed line; Regulation serotonin --+> HTR2C; 14988405 The 5-hydroxytryptamine type 2A (5-HT(2A)) receptor and the 5-HT(2C) receptor are closely related members of the G-protein-coupled receptors activated by serotonin that share very similar pharmacological profiles and cellular signaling pathways. 8626761 (CellLineName: 3T3) In related experiments with cells that stably overexpress 5-HT2aR, serotonin also increased PI turnover as well as the secretion of APPs, indicating that DNF is a nonselective agonist of both 5-HT2aR and 5-HT2cR (data not shown).; PMID 14988405, 8626761)
3. Htr2a needs Serotonin (Direct Regulation serotonin --+> HTR2A; 8808177 (Organ: blood vessel, CellType: neural) Stimulation of the 5-HT2A receptors by serotonin has been reported to exert an excitatory effect on neocortical neurons in rats and mice, to facilitate ischaemia-induced release of excitatory amino acids and to mediate the vasomotor constrictor component of the response of blood vessels to 5-HT. 5-HT2A receptor antagonists have, therefore, been proposed as potential protectants against the effects of cerebral ischaemia. 14654098 (Organ: hippocampal, CellType: neural) High doses of 5-HT also recruited both 5-HT2 and 5-HT3 receptors, causing an increase in the rate and amplitude of sIPSCs. cOA (1 microM), in the presence of Y 25130, failed to potentiate the 5-HT2 receptor induced enhancement of sIPSCs. 11157082 Since 5-HT enhances GABA release ( Liu and Alreja 1997 ), 5-HT2A receptor blockade of clozapine may directly reduce pallidal GABA release. 10431683 Mirtazapine is an atypical antidepressant with alpha 2 adrenergic antagonist and serotonin 5-HT2 and 5-HT3 receptor-blocking activity. 8627578 Neomycin (3 mM) inhibited maximal 5-HT-induced contraction by approximately 50% without inhibiting [3H]5-HT binding to 5-HT2A receptors. 9016798 (Tissue: crypt) Superfusing 5-HT (10 microM) in the bath solution increased both K+ and Cl- currents, which were antagonized by the presence of ketanserin (1 microM), a selective 5-HT2A antagonist, in the bath solution. 9272731 (Tissue: mesangia) The L-type channel blocker verapamil, however, dose-dependently (0.1-10 microM) and specifically inhibited 5-HT-elicited Ca2+ signals by interference with binding of 5-HT to 5-HT2A receptors. 5-HT-mediated Ca2+ release was reduced by 80% when protein kinase C was activated by the phorbolester TPA (0.1 microM).; PMID 8808177, 11157082, 14654098, 10431683, 8627578, 9016798, 9272731)
4. Htr2b -- GNAQ (Binding GNAQ ---- HTR2B; 12810613 (Organ: heart) We have generated transgenic mice overexpressing the Gq-coupled 5-HT2B receptor specifically in heart. 12738797 (CellType: cardiomyocyte) Using cultured cardiomyocytes and 5-hydroxytryptamine (5-HT)2B-receptor knockout mice as an animal model of dilated cardiomyopathy, for the first time we show that serotonin via the Gq-coupled 5-HT2B-receptor protect cardiomyocytes against serum deprivation-induced apoptosis as manifested by DNA fragmentation, nuclear chromatin condensation, and TUNEL labeling.; PMID 12810613, 12738797)
5. PLC needs GNAQ (DirectRegulation GNAQ --+> PLC; 12524221 The AT1 receptor coupled to Gq leads to phospholipase C (PLC) activation and, in turn, production of inositol-1,4,5-triphosphate (IP3) and diacylglycerol, followed by Ca2+ mobilization and protein kinase C (PKC) activation.; PMID 12524221)
6. 1,4,5-Insp3 needs PLC (MolSynthesis PLC --+> 1,4,5-Insp3; 12917107 (Tissue: lens) Previous pharmacological evaluation of these sheep lens cultures indicated the presence of purinergic receptors ( 6 ); therefore, it was suspected that ATP activated a purinergic receptor-signaling pathway resulting in the activation of PLC generating IP3 and diacylglycerol. 11171588 As reported previously ( 1 ) an inhibitor of phospholipase C (PLC), U-73122 (2.5 أƒآƒأ‚آ¯أƒآ‚أ‚آ؟أƒآ‚أ‚آ½M), which inhibits IP3 production, significantly reduced spontaneous Ca2+ transients ( P < 0.05). 10199807 (Tissue: epithelia, CellLineName: cf) The P2Y2 receptor is a G protein-coupled receptor that activates the phospholipase C-dependent generation of inositol 1,4,5-trisphosphate and intracellular Ca2+ mobilization ( 5 , 35 ). 9973202 (CellLineName: H345) Binding of bombesin to its receptor in H345 cells is known to induce phospholipase C-mediated formation of the second messengers DAG and inositol 1,4,5-trisphosphate, which activate classic and novel isoforms of PKC and mobilize Ca 2+ , respectively (8 , 34 , 35) . 10706116 Activated phospholipase C metabolizes phosphatidylinositol bisphosphate to produce diacylglycerol and inositol 1,4,5-trisphosphate (7 , 8) . 16760378 (Organ: lung) PLC activation induces protein kinase C (PKC) activation and inositol 1,4,5-trisphosphate (IP 3 ) generation, which serve to increase intracellular Ca 2+ and sensitize and activate the cell's contractile machinery [ 19 , 20 ]. 12193412 (Organ: renal) Activation of phospholipase C increases the hydrolysis of PIP 2 to produce diacylglycerol and inositol 1,4,5-trisphosphate (IP 3 ). 9569230 (Tissue: glia) According to this model, mechanical stimulation of a cell activates both Ca2+-conducting channels, which allow the influx of extracellular Ca2+, and PLC, which generates IP3 in the stimulated cell.; PMID 12917107, 11171588, 10199807, 9973202, 10706116, 16760378, 12193412, 9569230)
7. 1,4,5-Insp3 leads to Itpr1 (Direct Regulation 1,4,5-Insp3 --+> ITPR1; 11017917 (CellType: myocyte) IP3 releases Ca2+ from intracellular stores by opening specific Ca2+ channels (IP3R). 12621039 (Organ: cerebellar, CellType: Brain Stem, CellLineName: ng108-15) It has been reported that IP3 binding to the IP3R is not cooperative ( 31 , 33 ), and the same property holds true for the wild-type receptor and all of the mutant receptors except D1-223 expressed in R23-11 cells (Table I ).; PMID 11017917, 12621039)
8. Calcium needs Itpr1 (MolTransport ITPR1 --+> CALCIUM; 10096607 Inositol 1,4,5-trisphosphate receptors (IP3R) are mediators of second messenger-induced intracellular calcium release. 12491767 IP3receptor (IP3R) works as an IP3 induced Ca2+ release channel and requires IP3 and Ca2+ as coagoinist. 7533300 (Tissue: skeletal muscle) Disrupting the IP3R-FKBP12 interaction increases Ca2+ flux through IP3R, an effect that is reversed by added FKBP12. 15201137 (Tissue: skeletal) Agonist-induced increase in gene expression and calcium release were blocked by the InsP(3)R inhibitors 2-aminoethoxydiphenyl borate and xestospongin C.; PMID 10096607, 12491767, 7533300, 15201137)
9. Calcium leads to Rasgrp1 (Direct Regulation CALCIUM --+> RASGRP1; 11503142 CalDAG-GEFI and CalDAG-GEFII (identical to RasGRP) are novel, brain-enriched guanine nucleotide exchange factors (GEFs) that can be stimulated by calcium and diacylglycerol and that can activate small GTPases, including Ras and Rap1, molecules increasingly recognized as having signaling functions in neurons.; PMID 11503142)
10. Calcium leads to Rasgrf1 (Direct Regulation CALCIUM --+> RASGRF1; 8756648 We have recently shown that the neuronal exchange factor p140 Ras-GRF becomes activated in vivo in response to elevated calcium levels.; PMID 8756648)
11. RAS (Nras, Hras, Kras) needs Rasgrp1 (dashed line; Regulation RASGRP1 --+> Ras; 11120810 (CellType: t cell, CellLineName: JURKAT) RasGRP can mediate Ras activation in response to TCR cross-linking in Jurkat T cells and RasGRP overexpression enhances TCR-mediated activation of ERK ( 23 ). 14532295 (CellType: keratinocyte) This result suggests that, although RasGRP1 can directly activate Ras in response to phorbol esters, PKC is still required for the downstream stimulation of the Raf/MEK/ERK pathway. 12070163 (CellType: t cell) Activated RasGRP ( 34 , 35 ) and PKCeta ( 36 , 37 ) in turn stimulate the Ras-ERK-AP-1 and NFkappaB pathways, respectively. 15604236 (CellType: keratinocyte) TPA may activate PLCe through Ras activation, which is mediated by RasGRP1, a TPA-regulated Ras-specific guanine nucleotide exchange factor (GEF) expressed in keratinocytes (13) . 10807788 (CellType: t cell) Here we show that RasGRP, a Ras activator that contains calcium-binding EF hands and a DAG-binding domain, is expressed in T cells. 12782630 Sos and RasGRP proteins are involved in linking the activation of membrane or cytoplasmic tyrosine kinases with the stimulation of Ras GTPases ( 8 ). 10777559 Both Ras-GRF and Ras-GRP/CalDAG-GEFII activate Ras and R-Ras; therefore, these GEFs appear to have two pathways for activation of JNK . 14970203 (CellLineName: WEHI 231) This could be due to synergy between RasGRP1-mediated Ras activation and parallel BCR-initiated signaling pathways not involving Ras activation.; PMID 14970203, 11120810, 14532295, 12070163, 15604236, 10807788, 12782630, 10777559)
12. Raf1 needs RAS (Nras, Hras, Kras) (Direct Regulation Ras --+> RAF1; PMID 8710867, 9669024)
13. Map2k2 needs Raf1 (Prot Modification RAF1 --+> MAP2K2; 10026206 Use of the specific MEK1/2 inhibitor, PD98059, which prevents Raf-mediated activation of MEK1/2 ( 42 ), allowed us to evaluate the role of the MEK/ERK pathway in CD40-mediated induction of IL-1eta and TNFalpha synthesis. 11124968 (CellType: promyelocyte) PMA-induced ERK activation is through a kinase cascade that requires Raf-1-dependent phosphorylation of MEK1/2 on serines 217 and 221 and MEK1/2-dependent phosphorylation of ERK1/2 on threonine 202 and tyrosine 204 ( 26 , 27 ). 7499206 PD 098059 inhibited the activation of MAPKK2 by Raf with a much higher IC value (50 أƒآƒأ‚آ¯أƒآ‚أ‚آ؟أƒآ‚أ‚آ½M) and did not inhibit the phosphorylation of other Raf or MEK kinase substrates, indicating that it exerts its effect by binding to the inactive form of MAPKK1. 11296227 (CellLineName: Sf9) Immunoprecipitated endogenous Raf-1 can phosphorylate MEK1 and -2 in vitro ( Howe et al ., 1992 ; Kyriakis et al ., 1992 ; Marais et al ., 1998 ) and the Raf/MEK/ERK cascade can be reconstituted in vitro using proteins expressed in Sf9 cells ( Macdonald et al ., 1993 ). 7797459 (CellType: fibroblast, CellLineName: PC 12) MEK1 and -2 are activated not only by Raf-1 and B-Raf ( 19 , 20 ) but also by the Mos protooncogene product( 21 , 22 ) , MEK kinase 1 (MEKK1) ( ) ( 23 ) , and other probably distinct, growth factor-stimulated activities( 24 , 25 ) .; PMID 10026206, 11124968, 7499206, 11296227, 7797459)
14. Map2k1 needs Raf1 (Prot Modification RAF1 --+> MAP2K1; 10693929 (Tissue: cortex, CellType: neural, CellLineName: PC 12) PD098059 blocks activation of MEK1 by Raf (Dudley et al., 1995 ) and reduces NGF-induced differentiation in PC12 cells (Alessi et al., 1995 ; Pang et al., 1995 ), as well as BDNF-induced phosphorylation of extracellular signal-regulated kinase 2 in cortical neurons (Finkbeiner et al., 1997 ). 9885231 (CellType: leukocyte) In turn, Ras activates the serine/threonine kinase Raf. 11 Upon activation, Raf phosphorylates MEK1 and MEK2.; PMID 10693929, 9885231)
15. Mapk1 needs Map2k2 (Prot Modification MAP2K2 --+> MAPK1; 12225966 (Tissue: muscle) We have recently reported that inhibition of muscle MAPKK1/2 (MEK1/2) abolishes isoproterenol-stimulated NKCC activity and ERK1/2 phosphorylation ( 31 ). 12393899 (Tissue: cortex, CellType: neural) To inhibit the ERK1/2 pathway, we applied PD98059, an inhibitor of MKK1 and MKK2 ( 30 ), which are upstream kinases that phosphorylate and activate ERK1/2.; PMID 12225966, 12393899)
16. Mapk3 needs Map2k2 (Prot Modification MAP2K2 --+> MAPK3; 12730329 Two upstream dual specificity enzyme kinases MEK1/MEK2 (MAPKKs) phosphorylate threonine and tyrosine residues of ERK1/2 and initiate an ultrasensitive downstream phosphorylation cascade ( 25 ). 12496361 (Tissue: nerve, CellType: neural) Activated Ras associates with Raf that phosphorylates and activates the mitogen-activated protein (MAP) kinase kinases MEK1 and MEK2, which in turn phosphorylate the MAP kinases ERK1 and ERK2. 12832465 All together, these results indicated that MEK2 is not essential for cell proliferation and ERK1/ERK2 activation in response to mitogens. 12584202 Because MEK1/2 phosphorylates and activates p42/p44MAPK, the inhibitor would be expected to inhibit the phosphorylation of p42/p44MAPK and their downstream targets. 10650934 Cells were pretreated for 30 min with 10 أƒآƒأ‚آ¯أƒآ‚أ‚آ؟أƒآ‚أ‚آ½ M PD98059, an inhibitor of MEK1 and -2, the MAPK kinases that are responsible for activation of ERK1 and -2. 11238126 (CellLineName: AML) MEK-1/2 activation correlated with ERK-1/2 activation in 7 of 14 AML cell lines and 2 of 5 CML cell lines. 9927426 (CellType: fibroblast, CellLineName: PC 12) Both p42 and p44MAPK are activated by dual phosphorylation on a threonine and a tyrosine residue, achieved by the dual-specificity kinase MKK1/2. 11983682 (Organ: hippocampal, CellType: neural) Hippocampal neurons were treated with UO126, an inhibitor of MEK1 and MEK2, which can activate ERK1 and ERK2.; PMID 12730329, 12496361, 12832465, 12584202, 10650934, 11238126, 9927426, 11983682)
17. Mapkapk2 needs Mapk1 (Prot Modification MAPK1 --+> MAPKAPK2; 14688255 This co-expression system was used previously in our laboratory to activate GST-RSK CTD ( 21 ), and ERK2 has been reported to activate MK2 ( 26 ). 8995385 (CellType: leukocyte) First, LY294002, which inhibited Erk-1 and 2 but not p38, failed to inhibit MAPKAPK-2. 8900202 (CellLineName: Pam 212) MBP is an efficient substrate for ERK1 and ERK2, whereas GST-cJun (1-169) includes the activating phosphorylation sites Ser-63 and Ser-73, which have been shown to be phosphorylated by SAPK/JNK but not by ERK1, ERK2, or p38 HOG1 ( 3 ). 2 Similarly, hsp27 is an efficient substrate for MAPKAPK2, which in turn is predominantly activated by p38 HOG1, although MAPKAPK2 can also be phosphorylated in vitro by ERK1 and ERK2 ( 29 , 30 ). -- Fig. 2. 14499342 (CellType: neutrophil) ERK phosphorylated MK2 in vitro and activated MK2 in f-methionyl-leucyl-phenylalanine (FMLP)-stimulated neutrophils. 8846784 (CellLineName: KB) In contrast, full-length GST-MAPKAP kinase-2 was phosphorylated at Thr25 (and not activated) by p42 MAPK, suggesting a role for the N-terminal domain in specifying activation by RK in vivo. 10625698 (Organ: ventricle, CellType: myocyte) Activated MAPK interacts with a number of downstream targets, including the p90 ribosomal S6 kinase (p90 Rsk ) ( 19 ) and MAPK-activated protein kinase-2 (MAPKAP-K2 ) ( 20 , 21 ), which are activated by ERK1/2 and p38 MAPK , respectively. 11463795 (Tissue: skeletal muscle, CellType: adipocyte) With respect to alternative non-PLD/PA mechanisms whereby ERK could conceivably activate PKC-eta/ , it has been reported that ERK-activated MAPK-activated kinase-2 ( 34 , 35 ) and MSK-1 ( 36 ) can act like PDK-1 and/or PDK-2 and phosphorylate PKB on serine 308 and threonine 473 residues.; PMID 14688255, 8995385, 8900202, 14499342, 8846784, 10625698, 11463795)
18. Gata4 needs Mapk1 (Prot Modification MAPK1 --+> GATA4; 14729955 (CellType: cardiomyocyte) Collectively, these data indicate that ERK2-mediated phosphorylation of serine 105 in GATA4 directly influences DNA binding activity. 15967790 GATA-4 also is phosphorylated by ERK in cardiomyocytes ( 27 ). 12446726 (Organ: heart, CellType: myocyte) Activation of MEK1/ERK1/ERK2 either by agonist stimulation or by expression of a constitutively active form of MEK1 results in phosphorylation of GATA-4 at serine residue 105 ( 38 ). 12239105 (Organ: heart) GATA4 transcriptional activity is stimulated through phosphorylation by ERK1/2 and p38 MAPK, although phosphorylation by GSK3? negatively regulates GATA4 activity. 11827958 (Organ: heart, Tissue: muscle) ERK inhibition with PD98059 (20 ?أƒآƒأ‚آ¯أƒآ‚أ‚آ؟أƒآ‚أ‚آ½ M ) slightly decreased p38-induced GATA-4 binding to BNP gene. 12724418 (Organ: heart, Tissue: muscle, CellLineName: HL-1) Activation of MEK1/ERK1/ERK2 either by agonist stimulation or by expression of a constitutively active form of MEK1 results in phosphorylation of GATA-4 at serine residue 105 ( 38 ).; PMID 14729955, 15967790, 12446726, 12239105, 11827958, 12724418)
19. Elk1 needs Mapk1 (Prot Modification MAPK1 --+> ELK1; 10463587 MAP kinase (MAPK/ERK) phosphorylates Elk-1, which is part of the ternary complex factor that binds to the serum response element in the fos promotor; JNK phosphorylates c-Jun, Elk-1, and ATF-2; and p38 kinase phosphorylates both ternary-complex-factor /Elk-1 and ATF-2. 11520792 (CellType: monocyte) TCFs, such as Elk-1, Sap-1, and Fli-1, are targets of the MAPK pathway. 36 , 37 Our data indicated that phosphorylation of Elk-1 by the MEK-ERK1/2 pathway induces Egr-1 expression in LPS-stimulated monocytes and subsequent TF gene expression. 11812784 (Organ: renal, Tissue: stroma, CellType: b cell, CellLineName: JEG3) Activated ERK1/2 phosphorylated Elk-1, which involves in the induction of the growth-related genes, suggesting that stimulative effects of low-dose irradiation were mediated by ERK1/2 activation. 11090049 (Organ: umbilical vein, Tissue: smooth muscle, CellType: fibroblast) Therefore, it has been proposed that Elk1-dependent gene activation can occur independently of SRE/SRF if it can bind to the promoter efficiently. 50 This proposition is supported by the finding that the phosphorylation of Elk1 by ERK2 increases its ability to bind to DNA without interacting with SRF 54 , 55 and by the fact that Elk1 binding is facilitated in transfection experiments with a reporter gene containing multiple high-affinity Elk1 binding sites 40 , 56 or phosphorylation in its C-terminus. 55 , 57 Even though the 9E3/cCAF promoter does not contain an SRE, Elk1 binds to the Elk1 elements and activates transcription, suggesting that thrombin-induced Elk1 activation does not require cooperation with SRF.; PMID 10463587, 11520792, 11812784, 11090049)
20. Srf needs Mapkapk2 (Prot Modification MAPKAPK2 --+> SRF; 10318869 MAPKAP Kinase 2 Phosphorylates Serum Response Factor in Vitro and in Vivo * Olaf Heidenreich , Armin Neininger أƒآƒأ‚آ¯أƒآ‚أ‚آ؟أƒآ‚أ‚آ½ ** , Gerhard Schratt , Raymund Zinck أƒآƒأ‚آ¯أƒآ‚أ‚آ؟أƒآ‚أ‚آ½ || , Michael A. 12808055 MAPKAP kinase 2 phosphorylates serum response factor in vitro and in vivo.; PMID 10318869, 12808055)
21. Srf -- Elk4 (Binding ELK4 ---- SRF; PMID 11846562, 11406578)
22. Elk1 -- Srf (Binding ELK1 ---- SRF; 11053438 (Tissue: serum) Activation of Transcription Factor Elk1 during Thapsigargin-induced pip92 Expression-- Previous studies have shown that serum response element (SRE ) present in the pip92 promoter can interact with recombinant serum response factor (SRF ) and Elk1 proteins forming a tertiary complex ( 16 , 25 ). 11839761 (Tissue: serum) When phosphorylated by ERK2, Elk-1 forms a complex with the serum response factor and binds the serum response promoter element to enhance transcription from the c- fos promoter. 10477597 Also, they phosphorylate Elk1, which interacts with the serum response factor and participates in c- fos activation (reviewed in Refs. 18 and 19 ). 12600988 First, it has been concluded from many transfection (permanent and transient) experiments that the serum response factor-ELK1 complex, likely also including the nearby AP-1 proteins, is required for the optimal transcriptional response to growth factors and to phorbol esters (TPA ). 11245588 The three MAP kinase pathways regulate AP-1 activity both by increasing the transcription of the jun and fos genes and by phosphorylation of newly synthesized AP-1 transcription complexes. c-Fos gene transcription is activated by the cooperative interaction of Elk-1 with the serum response factor (SRF).; PMID 11053438, 11839761, 10477597, 12600988, 11245588)
23. Mapkapk2 needs Mapk3 (Prot Modification MAPK3 --+> MAPKAPK2; 7592979 In this article we use a recombinant glutathione S -transferase (GST)-MAPKAP kinase 2-fusion protein and various mutants to study the mechanism of activation of MAPKAP kinase 2 by p44 (ERK1) and p38/40 (RK) in vitro . 10753939 The ERK1 and ERK2 activator, MEK1 , has also been observed to activate MAPKAPK2 ( 58 ).; PMID 7592979, 10753939)
24. Gata4 needs Mapk3 (Prot Modification MAPK3 --+> GATA4; 10788492 (Organ: heart, CellType: myocyte) In this regard, it is noteworthy that GATA-4 protein has multiple ERK1/2 phosphorylation sites ( 31 ). 14681544 (CellType: cardiomyocyte) In cardiomyocytes, GATA-4 activity is positively regulated via phosphorylation at serine 105 by mitogen-activated kinases (MAPK), ERK1/ERK2, and p38 MAPK ( 90 , 91 ).; PMID 10788492, 14681544)
25. Elk4 needs Mapk3 (Prot Modification MAPK3 --+> ELK4; 9130707 Sap-1a is phosphorylated by ERK-1.; PMID 9130707)
26. Elk1 needs Mapk3 (Prot Modification MAPK3 --+> ELK1; 11463794 (CellLineName: COS-7) A, phosphorylation of Elk1 by HA-ERK1 and HA-ERK1b. 12498787 Since Erk1 and Erk2 regulate transcription from the Fos serum response element (SRE) by phosphorylating the ternary complex factors Elk-1 and SAP-1 ( Treisman, 1995 ), we examined the effect of integrin ligation on the Fos SRE. 12032150 (Organ: kidney, CellLineName: Madin Darby) In the nucleus, activated ERK1/2 continuously phosphorylate Elk-1, leading to the prolonged expression of c- fos , which results in the expression of several genes such as matrix metalloproteinase (mmp)-9 ; MMP-9 activity is required for the induction of the cell motility response. 11297525 (Tissue: marrow) In addition, the activation of ERK1/2 correlated with increased activation of the downstream transcription factor Elk-1. 11782488 (Tissue: cortex, CellType: neural, CellLineName: PC 12) It was also reported that BMK1 activation is required for neurotrophin stimulation of MEF2C in both cortical neurons and PC12 cells, distinct from ERK1/2-induced activation of Elk1 and CREB transcription factors ( 30 ). 11751459 (Tissue: lymph, CellLineName: reh) On bryo 1 treatment, the activity of ERK2 (p42) rapidly increased, with ERK1 (p44) protein levels remaining constant. p44/42 immunoprecipitates from lysates of bryo 1-treated cells had increased their ability to phosphorylate the transcription factor Elk-1. 10024371 (Organ: liver, Tissue: fat, CellType: eosinophil, CellLineName: CWSV1) Induction of the SRE occurs upon formation of a ternary complex with serum response factor, p62 TCF , and the SRE. 118 ERK1/2 was shown to phosphorylate p62 TCF (also known as elk-1 or SAP-1), resulting in enhanced ternary complex formation. 119 Thus, the SRE present in the c- fos promoter may be regulated by angiotensin II??????stimulated ERK1/2 phosphorylation of p62 TCF , as shown for EGF. 119 Activation of ERK1/2 requires activation of Ras and Raf, events that are regulated by tyrosine phosphorylation.; PMID 11463794, 12498787, 12032150, 11297525, 11782488, 11751459, 10024371)